Path2Models BMID000000140479: Valine, leucine and isoleucine biosynthesis
Organism: Pyrobaculum calidifontis (strain JCM 11548 / VA1)
25 reactions and 24 genes.
The model assigns no subsystems; reactions are grouped by the KEGG pathway of their KEGG reaction, so a group may be only a fragment of its pathway. Arrows are two-way because the pipeline did not curate directions.

reaction | equation | compartment | EC | gene rule | PMID
MNXR15483_i: R03898 | H2O + citraconate(2-) <=> D-erythro-3-methylmalate(2-) | intracellular | 4.2.1.35 | PCAL_RS08440 [Pcal_1593] or PCAL_RS08490 [Pcal_1603] | -
MNXR14719_i: (2R,3S)-3-methylmalate:NAD+ oxidoreductase | NADH(2-) + CO(2) + 2-oxobutanoate <=> D-erythro-3-methylmalate(2-) + NAD(+) | intracellular | 1.1.1.85, 1.1.1.n5 | PCAL_RS08500 [Pcal_1605] | -
MNXR3132_i: 3-Isopropylmalate:NAD+ oxidoreductase | H(+) + NADH(2-) + (2S)-2-isopropyl-3-oxosuccinate(2-) <=> NAD(+) + (2R,3S)-3-isopropylmalate(2-) | intracellular | 1.1.1.85 | PCAL_RS08500 [Pcal_1605] or MetaCyc_GIX2_1640_MONOMER | -
MNXR3133_i: 3-Isopropylmalate hydro-lyase | (2R,3S)-3-isopropylmalate(2-) <=> 2-isopropylmaleate(2-) + H2O | intracellular | 4.2.1.33 | PCAL_RS08440 [Pcal_1593] or PCAL_RS08490 [Pcal_1603] or MetaCyc_GIX2_1628_MONOMER or MetaCyc_GIX2_1638_MONOMER | -
MNXR3134_i: 2-Isopropylmalate hydro-lyase | (2S)-2-isopropylmalate(2-) <=> 2-isopropylmaleate(2-) + H2O | intracellular | 4.2.1.33 | PCAL_RS08440 [Pcal_1593] or PCAL_RS08490 [Pcal_1603] or MetaCyc_GIX2_1628_MONOMER or MetaCyc_GIX2_1638_MONOMER | -
MNXR5732_i: L-leucine:NAD+ oxidoreductase (deaminating) | H(+) + NADH(2-) + NH4(+) + 4-methyl-2-oxopentanoate <=> L-leucine zwitterion + H2O + NAD(+) | intracellular | 1.4.1.9 | PCAL_RS09280 [Pcal_1756] | -
MNXR31792_i: L-Leucine:2-oxoglutarate aminotransferase | 4-methyl-2-oxopentanoate + L-glutamate <=> L-leucine zwitterion + 2-oxoglutarate | intracellular | 2.6.1.42, 2.6.1.6, 2.6.1.67 | PCAL_RS09280 [Pcal_1756] or MetaCyc_GIX2_1795_MONOMER | -
MNXR32586_i: L-Valine:2-oxoglutarate aminotransferase | 3-methyl-2-oxobutanoate + L-glutamate <=> L-valine zwitterion + 2-oxoglutarate | intracellular | 2.6.1.42, 2.6.1.6 | PCAL_RS09280 [Pcal_1756] or MetaCyc_GIX2_1795_MONOMER | -
MNXR31743_i: L-Isoleucine:2-oxoglutarate aminotransferase | 2-oxoglutarate + L-isoleucine zwitterion <=> (S)-3-methyl-2-oxovalerate + L-glutamate | intracellular | 2.6.1.42, 2.6.1.67 | PCAL_RS09280 [Pcal_1756] or MetaCyc_GIX2_1795_MONOMER | -
MNXR1536_i: (R)-2,3-Dihydroxy-3-methylpentanoate hydro-lyase | H2O + (S)-3-methyl-2-oxovalerate <=> (2R,3R)-2,3-dihydroxy-3-methylpentanoate | intracellular | 4.2.1.9 | ilvD [Pcal_0900] or MetaCyc_GIX2_920_MONOMER | -
MNXR15892_i: (R)-2,3-Dihydroxy-3-methylpentanoate:NADP+ oxidoreductase (isomerizing) | H(+) + (R)-3-hydroxy-3-methyl-2-oxopentanoate + NADPH <=> (2R,3R)-2,3-dihydroxy-3-methylpentanoate + NADP(+) | intracellular | 1.1.1.86 | ilvC [Pcal_1755] | -
MNXR15675_i: (R)-2,3-Dihydroxy-3-methylbutanoate:NADP+ oxidoreductase (isomerizing) | H(+) + 3-hydroxy-3-methyl-2-oxobutanoate + NADPH <=> NADP(+) + 2,3-dihydroxy-3-methylbutanoate | intracellular | 1.1.1.86 | ilvC [Pcal_1755] | -
MNXR1535_i: 2,3-Dihydroxy-3-methylbutanoate hydro-lyase | 2,3-dihydroxy-3-methylbutanoate <=> H2O + 3-methyl-2-oxobutanoate | intracellular | 4.2.1.9 | ilvD [Pcal_0900] or MetaCyc_GIX2_920_MONOMER | -
MNXR3135_i: acetyl-CoA:3-methyl-2-oxobutanoate C-acetyltransferase (thioester-hydrolysing, carboxymethyl-forming) | H2O + acetyl-CoA(4-) + 3-methyl-2-oxobutanoate <=> H(+) + CoA + (2S)-2-isopropylmalate(2-) | intracellular | 2.3.3.13, 4.1.3.12 | cimA [Pcal_1239] or lysS [Pcal_1595] or PCAL_RS08495 [Pcal_1604] or MetaCyc_GIX2_1269_MONOMER or MetaCyc_GIX2_1630_MONOMER | -
MNXR5342_i: L-Valine:pyruvate aminotransferase | 3-methyl-2-oxobutanoate + L-alanine zwitterion <=> L-valine zwitterion + pyruvate | intracellular | 2.6.1.66 | PCAL_RS09280 [Pcal_1756] | -
MNXR385_i: pyruvate:2-oxobutanoate acetaldehydetransferase (decarboxylating) | H(+) + 2-oxobutanoate + pyruvate <=> (S)-2-hydroxy-2-ethyl-3-oxobutanoate + CO(2) | intracellular | 2.2.1.6, 4.1.3.18 | PCAL_RS02445 [Pcal_0451] or ilvB [Pcal_1753] or PCAL_RS09270 [Pcal_1754] or MetaCyc_GIX2_465_MONOMER or MetaCyc_GIX2_1792_MONOMER | -
MNXR15893_i: (S)-2-Aceto-2-hydroxybutanoate:NADP+ oxidoreductase (isomerizing) | (S)-2-hydroxy-2-ethyl-3-oxobutanoate <=> (R)-3-hydroxy-3-methyl-2-oxopentanoate | intracellular | 1.1.1.86, 5.4.99.3 | ilvC [Pcal_1755] | -
MNXR392_i: pyruvate:pyruvate acetaldehydetransferase (decarboxylating) | H(+) + 2 pyruvate <=> CO(2) + 2-acetyllactate | intracellular | 2.2.1.6, 4.1.3.18 | PCAL_RS02445 [Pcal_0451] or ilvB [Pcal_1753] or PCAL_RS09270 [Pcal_1754] or MetaCyc_GIX2_465_MONOMER or MetaCyc_GIX2_1792_MONOMER | -
MNXR6714_i: 2-Acetolactate methylmutase | 3-hydroxy-3-methyl-2-oxobutanoate <=> 2-acetyllactate | intracellular | 1.1.1.86, 5.4.99.3 | ilvC [Pcal_1755] | -
MNXR3962_i: R01652 | H(+) + (2S)-2-isopropyl-3-oxosuccinate(2-) <=> CO(2) + 4-methyl-2-oxopentanoate | intracellular | 1.1.1.85 | PCAL_RS08500 [Pcal_1605] | -
MNXR8806_i: R07399 | H2O + acetyl-CoA(4-) + pyruvate <=> H(+) + CoA + D-citramalate(2-) | intracellular | 2.3.1.182 | MetaCyc_GIX2_1639_MONOMER | -
MNXR7636_i: (R)-2-Methylmalate hydro-lyase | H2O + citraconate(2-) <=> D-citramalate(2-) | intracellular | 4.2.1.35 | PCAL_RS08440 [Pcal_1593] or PCAL_RS08490 [Pcal_1603] or MetaCyc_GIX2_1628_MONOMER | -
MNXR14818_i: L-Valine:NAD+ oxidoreductase(deaminating) | H(+) + NADH(2-) + NH4(+) + 3-methyl-2-oxobutanoate <=> L-valine zwitterion + H2O + NAD(+) | intracellular | 1.4.1.23, 1.4.1.9 | PCAL_RS09280 [Pcal_1756] | -
MNXR14982_i: L-Isoleucine:NAD+ oxidoreductase(deaminating) | H2O + L-isoleucine zwitterion + NAD(+) <=> H(+) + NADH(2-) + NH4(+) + (S)-3-methyl-2-oxovalerate | intracellular | 1.4.1.9 | PCAL_RS09280 [Pcal_1756] | -
MNXR5058_i: L-threonine ammonia-lyase (2-oxobutanoate-forming) | NH4(+) + 2-oxobutanoate <=> L-threonine zwitterion | intracellular | 4.3.1.19 | ilvA [Pcal_1660] or MetaCyc_GIX2_1696_MONOMER | -

Genes: ilvA, MetaCyc_GIX2_1696_MONOMER, PCAL_RS09280, MetaCyc_GIX2_1795_MONOMER, PCAL_RS08440, PCAL_RS08490, PCAL_RS08500, ilvC, MetaCyc_GIX2_1628_MONOMER, MetaCyc_GIX2_1638_MONOMER, MetaCyc_GIX2_1640_MONOMER, cimA, lysS, PCAL_RS08495, MetaCyc_GIX2_1269_MONOMER, MetaCyc_GIX2_1630_MONOMER, ilvD, MetaCyc_GIX2_920_MONOMER, PCAL_RS02445, ilvB, PCAL_RS09270, MetaCyc_GIX2_465_MONOMER, MetaCyc_GIX2_1792_MONOMER, MetaCyc_GIX2_1639_MONOMER